(S)-allantoin degradation in Microbispora rosea

Class: Nitrogen metabolism. Proteins placed by automatic annotation (unreviewed entries).

Sub-pathway: (S)-ureidoglycolate from allantoate (aminidohydrolase route)
Step 1 of 1: allantoicase (EC 3.5.3.4). Genes: alc (SAMN05421833_101273, A0A1N6R7Z5)
  allantoate + H2O = (S)-ureidoglycolate + urea [RHEA:11016]
